Tyrosine metabolism in Streptomyces catenulae NRRL B 2342
Subsystem of EMBL GEMs Streptomyces catenulae NRRL B 2342, a genome-scale metabolic model of Streptomyces catenulae NRRL B 2342. It holds 5 reactions and 6 genes.
The model file names no subsystems; reactions are grouped by the subsystem or pathway that their identifiers have in BiGG, VMH, KEGG or MetaCyc, so a group may be only a fragment of its pathway.

- 3-(4-Hydroxyphenyl)pyruvate + O2 => CO2 + Homogentisate in the cytosol. 4 Hydroxyphenylpyruvateoxygen oxidoreductase (EC 1.13.11.27), encoded by WP_051739558.1.
- O2 + Homogentisate => H+ + 4 Maleylacetoacetate in the cytosol. Homogentisateoxygen 1 2 oxidoreductase  decyclizing (EC 1.13.11.5), encoded by WP_030284096.1.
- 4 Maleylacetoacetate => 4 Fumarylacetoacetate in the cytosol. Maleylacetoacetate isomerase (EC 5.2.1.2), no gene assigned.
- H2O + 4 Fumarylacetoacetate => Acetoacetate + Fumarate + H+ in the cytosol. Fumarylacetoacetase (EC 3.7.1.2), encoded by WP_030283541.1.
- 2-Hydroxyhepta-2-4-dienedioate <=> 2-Oxohept-3-ene-1,7-dioate in the cytosol. 2-hydroxyhepta-2,4-diene-1,7-dioate isomerase, encoded by WP_030281141.1 or WP_030283303.1 or WP_030283718.1.

Genes: WP_051739558.1, WP_030283541.1, WP_030284096.1, WP_030281141.1, WP_030283303.1, WP_030283718.1